One subsystem of EMBL GEMs Woeseia oceani XK5, a genome-scale metabolic model of Woeseia oceani XK5: 3 reactions and 1 gene.
The model file names no subsystems; reactions are grouped by the subsystem or pathway that their identifiers have in BiGG, VMH, KEGG or MetaCyc, so a group may be only a fragment of its pathway.

1. Glucan hydrolysis by beta-1,4- and beta-1,3 glucosidase
   249 H2O + Beta-1,3/1,4-glucan (Barley, n=1500, Glc beta1->3,4 Glc) -> 250 Beta-1,3/1,4-glucan (Barley, n=6, Glc beta1->3,4 Glc)  (extracellular space)
   Genes: WP_068618059.1

2. Glucan hydrolysis by beta-1,4- and beta-1,3 glucosidase
   309 H2O + Beta-1,3/1,4-glucan (Barley, n=1500, Glc beta1->3,4 Glc) -> 180 Beta-1,3/1,4-glucan (Barley, n=4, Glc beta1->3,4 Glc) + 130 Beta-1,3/1,4-glucan (Barley, n=6, Glc beta1->3,4 Glc)  (extracellular space)
   Genes: WP_068618059.1

3. Glucan hydrolysis by beta-1,4- and beta-1,3 glucosidase
   374 H2O + Beta-1,3/1,4-glucan (Barley, n=1500, Glc beta1->3,4 Glc) -> 375 Beta-1,3/1,4-glucan (Barley, n=4, Glc beta1->3,4 Glc)  (extracellular space)
   Genes: WP_068618059.1

Subsystem: Glucan Metabolism